# Streptomycin biosynthesis - Paracoccus seriniphilus
KEGG pathway psew00521
Organism: Paracoccus seriniphilus (Prokaryotes > Bacteria > Alphaproteobacteria > Paracoccus)
Projected from a reference pathway through KEGG orthologs, so not all of it need apply to this organism.
Class: Metabolism > Biosynthesis of other secondary metabolites

Streptomycin is an aminocyclitol-aminoglycoside antibiotic produced by Streptomyces griseus. Streptomycin consists of aminocyclitol (streptidine), 6-deoxyhexose (streptose), and N-methyl-L-glucosamine moieties, which are formed by independent biosynthetic pathways. All of the moieties are derived from D-glucose. The streptidine moiety is synthesized via myo-inositol, which is then oxidized at C-1 and transaminated to give scyllo-inosamine. After phosphorylation, the compound is transamidinated by arginine. The same procedure is repeated at the C-3 position. The streptose moiety is made from D-glucose via a dTDP-glucose pathway. The exact biosynthetic route for the N-methyl-L-glucosamine moiety is unknown, though the biosynthetic gene cluster have been proposed.

dTDP-L-Rha biosynthesis, Glc-1P => dTDP-L-Rha (module M00793, complete in this genome)
1) D-Glucose 1-phosphate => dTDP-glucose. dTTP + D-Glucose 1-phosphate <=> Diphosphate + dTDP-glucose (R02328, EC 2.7.7.24). Catalysed by glucose-1-phosphate thymidylyltransferase: rfbA (JHW44_01885).
2) dTDP-glucose => dTDP-4-oxo-6-deoxy-D-glucose. dTDP-glucose <=> dTDP-4-oxo-6-deoxy-D-glucose + H2O (R06513, EC 4.2.1.46). Catalysed by dTDP-glucose 4,6-dehydratase: rfbB (JHW44_01875).
3) dTDP-4-oxo-6-deoxy-D-glucose <=> dTDP-4-dehydro-beta-L-rhamnose (R06514, EC 5.1.3.13). Catalysed by dTDP-4-dehydrorhamnose 3,5-epimerase: rfbC (JHW44_01870).
4) dTDP-4-dehydro-beta-L-rhamnose => dTDP-L-rhamnose. dTDP-L-rhamnose + NADP+ <=> dTDP-4-dehydro-beta-L-rhamnose + NADPH + H+ (R02777, EC 1.1.1.133). Catalysed by dTDP-4-dehydrorhamnose reductase: rfbD (JHW44_01880).

Further reactions
1D-myo-Inositol 3-phosphate => myo-Inositol. 1D-myo-Inositol 3-phosphate + H2O <=> myo-Inositol + Orthophosphate (R01187, EC 3.1.3.25). Catalysed by myo-inositol-1(or 4)-monophosphatase: JHW44_12260, JHW44_00850.
myo-Inositol => 2,4,6/3,5-Pentahydroxycyclohexanone. myo-Inositol + NAD+ <=> 2,4,6/3,5-Pentahydroxycyclohexanone + NADH + H+ (R01183, EC 1.1.1.18). Catalysed by myo-inositol 2-dehydrogenase / D-chiro-inositol 1-dehydrogenase: iolG (JHW44_14085), iolG (JHW44_18320).
D-Glucose => D-Glucose 6-phosphate. ATP + D-Glucose <=> ADP + D-Glucose 6-phosphate (R00299, EC 2.7.1.2). Catalysed by glucokinase: JHW44_00775.

Modules complete in this genome
dTDP-L-Rha biosynthesis, Glc-1P => dTDP-L-Rha (M00793)
